One subsystem of Bipolaris_victoriae_FI3_GCF_000527765.1-O--70.93649516531909 (zoey-rw/soil_microbe_GEMs), a genome-scale metabolic model of Bipolaris victoriae FI3: 5 reactions and 6 genes.
The model file names no subsystems; reactions are grouped by the subsystem or pathway that their identifiers have in BiGG, VMH, KEGG or MetaCyc, so a group may be only a fragment of its pathway.

- D-mannitol + NAD(1-) <-> D-fructose + H+ + NADH(2-) in the cytosol. D-Mannitol:NAD+ 2-oxidoreductase (1.1.1.67), encoded by XP_014558144.1. KEGG R00868.
- Chitin monomer + H2O -> N-acetyl-D-glucosamine in the cytosol. chitinase (3.2.1.14), encoded by XP_014553784.1. KEGG R01206.
- beta-D-fructofuranose 6-phosphate(2-) <-> alpha-D-mannose 6-phosphate(2-) in the cytosol. D-mannose-6-phosphate aldose-ketose-isomerase (5.3.1.8), encoded by XP_014560206.1 or XP_014560632.1. KEGG R01819.
- alpha-D-mannose 6-phosphate(2-) <-> alpha-D-mannose 1-phosphate(2-) in the cytosol. D-mannose 6-phosphate 1.6-phosphomutase (5.4.2.8), encoded by XP_014554468.1. KEGG R01818.
- GTP(4-) + H+ + alpha-D-mannose 1-phosphate(2-) -> GDP-alpha-D-mannose(2-) + diphosphate(3-) in the cytosol. GTP:D-mannose-1-phosphate guanylyltransferase (2.7.7.13), encoded by XP_014557627.1. KEGG R00885.

Genes: XP_014558144.1, XP_014557627.1, XP_014553784.1, XP_014560206.1, XP_014560632.1, XP_014554468.1

Subsystem: Fructose and mannose metabolism